Organism: Musa acuminata
Source: MapMan bin assignment (PLAZA 5.0)

Genes assigned to this bin (1):
- Ma03_g07800

MapMan bin: Protein biosynthesis > mRNA quality control > NMD Nonsense-Mediated Decay > eRF1-eRF3 aberrant mRNA detection complex > GTPase component eRF3
Identifier: 17.3.2.1.2
Parent bin: Protein biosynthesis > mRNA quality control > NMD Nonsense-Mediated Decay > eRF1-eRF3 aberrant mRNA detection complex
